Enzyme classification > EC_2 transferases
Oryza sativa Kitaake, MapMan bin assignment (PLAZA 5.0)

Identifier: 50.2
Parent bin: Enzyme classification
Child terms with annotated genes: Enzyme classification > EC_2 transferases > EC_2.1 transferase transferring one-carbon group (72); Enzyme classification > EC_2 transferases > EC_2.2 transferase transferring aldehyde or ketonic group (1); Enzyme classification > EC_2 transferases > EC_2.3 acyltransferase (128); Enzyme classification > EC_2 transferases > EC_2.4 glycosyltransferase (208); Enzyme classification > EC_2 transferases > EC_2.5 transferase transferring alkyl or aryl group, other than methyl group (12); Enzyme classification > EC_2 transferases > EC_2.7 transferase transferring phosphorus-containing group (322); Enzyme classification > EC_2 transferases > EC_2.8 transferase transferring sulfur-containing group (36)

Enzyme classification > EC_2 transferases > EC_2.1 transferase transferring one-carbon group (72):
- OsKitaake01g292800
- OsKitaake01g293300
- OsKitaake01g328200
- OsKitaake01g455700
- OsKitaake02g312000
- OsKitaake02g316400
- OsKitaake03g158800
- OsKitaake03g347800
- OsKitaake04g001900
- OsKitaake04g029100
- OsKitaake04g029300
- OsKitaake04g029400
- OsKitaake04g037300
- OsKitaake04g212900
- OsKitaake05g001400
- OsKitaake05g115400
- OsKitaake05g226300
- OsKitaake05g226400
- OsKitaake06g096300
- OsKitaake06g096400
- OsKitaake06g096800
- OsKitaake06g097000
- OsKitaake06g097300
- OsKitaake06g097400
- OsKitaake06g097500
- OsKitaake06g097800
- OsKitaake06g097900
- OsKitaake06g115800
- OsKitaake06g130900
- OsKitaake06g131300
- OsKitaake06g131400
- OsKitaake06g132100
- OsKitaake06g132200
- OsKitaake06g132400
- OsKitaake06g140400
- OsKitaake07g133100
- OsKitaake07g133700
- OsKitaake07g133800
- OsKitaake07g133900
- OsKitaake08g046400
- OsKitaake08g104100
- OsKitaake08g144700
- OsKitaake08g175000
- OsKitaake09g063600
- OsKitaake09g071900
- OsKitaake09g140900
- OsKitaake10g008700
- OsKitaake10g008900
- OsKitaake10g038200
- OsKitaake11g003100
- OsKitaake11g094400
- OsKitaake11g094600
- OsKitaake11g094700
- OsKitaake11g094800
- OsKitaake11g095300
- OsKitaake11g095400
- OsKitaake11g095501
- OsKitaake11g095700
- OsKitaake11g110100
- OsKitaake11g110300
- OsKitaake11g110500
- OsKitaake11g110600
- OsKitaake11g110700
- OsKitaake11g110900
- OsKitaake12g066500
- OsKitaake12g066600
- OsKitaake12g066900
- OsKitaake12g080800
- OsKitaake12g115900
- OsKitaake12g116100
- OsKitaake12g117200
- OsKitaake12g117300

Enzyme classification > EC_2 transferases > EC_2.2 transferase transferring aldehyde or ketonic group (1):
- OsKitaake08g035400

Enzyme classification > EC_2 transferases > EC_2.3 acyltransferase (128):
- OsKitaake04g029000
- OsKitaake07g113600
- OsKitaake10g003800
- OsKitaake05g073500
- OsKitaake10g078500
- OsKitaake04g214100
- OsKitaake07g152700
- OsKitaake01g062000
- OsKitaake11g212900
- OsKitaake10g078400
- OsKitaake10g039100
- OsKitaake10g036000
- OsKitaake03g180000
- OsKitaake08g008600
- OsKitaake08g008700
- OsKitaake03g292700
- OsKitaake01g111808
- OsKitaake07g167800
- OsKitaake01g403500
- OsKitaake02g172200
- OsKitaake03g066900
- OsKitaake06g202900
- OsKitaake01g470600
- OsKitaake02g172600
- OsKitaake08g008800
- OsKitaake11g099800
- OsKitaake10g029100
- OsKitaake02g171500
- OsKitaake10g033125
- OsKitaake11g169800
- OsKitaake06g059600
- OsKitaake02g171600
- OsKitaake12g121700
- OsKitaake01g242500
- OsKitaake04g036600
- OsKitaake07g098400
- OsKitaake06g031800
- OsKitaake05g042800
- OsKitaake05g073400
- OsKitaake03g100400
- OsKitaake10g036200
- OsKitaake03g335100
- OsKitaake12g026600
- OsKitaake02g227400
- OsKitaake11g212300
- OsKitaake07g030400
- OsKitaake10g032900
- OsKitaake10g047000
- OsKitaake02g226900
- OsKitaake07g152600
- OsKitaake01g162800
- OsKitaake10g003400
- OsKitaake05g073600
- OsKitaake09g184000
- OsKitaake01g175100
- OsKitaake11g056100
- OsKitaake10g003300
- OsKitaake03g325200
- OsKitaake07g087400
- OsKitaake04g253100
- OsKitaake11g151900
- OsKitaake04g255700
- OsKitaake08g009200
- OsKitaake01g242400
- OsKitaake01g233600
- OsKitaake04g001500
- OsKitaake06g203200
- OsKitaake07g168100
- OsKitaake10g010300
- OsKitaake05g181500
- OsKitaake02g227600
- OsKitaake05g111400
- OsKitaake04g027700
- OsKitaake02g386500
- OsKitaake10g003200
- OsKitaake02g171900
- OsKitaake06g032200
- OsKitaake11g151800
- OsKitaake10g033200
- OsKitaake06g036300
- OsKitaake10g150600
- OsKitaake04g279100
- OsKitaake10g010200
- OsKitaake10g004400
- OsKitaake06g059400
- OsKitaake10g057800
- OsKitaake07g167600
- OsKitaake01g004000
- OsKitaake06g032000
- OsKitaake10g004300
- OsKitaake08g066300
- OsKitaake10g003100
- OsKitaake08g050000
- OsKitaake02g226600
- OsKitaake06g001400
- OsKitaake05g073300
- OsKitaake08g009300
- OsKitaake04g255800
- OsKitaake05g030200
- OsKitaake10g078600
- OsKitaake10g034100
- OsKitaake09g183900
- OsKitaake12g121300
- OsKitaake07g117700
- OsKitaake08g235900
- OsKitaake07g182900
- OsKitaake09g103300
- OsKitaake10g004200
- OsKitaake10g003600
- OsKitaake01g112008
- OsKitaake06g059800
- OsKitaake06g268700
- OsKitaake04g298200
- OsKitaake12g121100
- OsKitaake11g088300
- OsKitaake05g056100
- OsKitaake11g151600
- OsKitaake05g098800
- OsKitaake08g049900
- OsKitaake04g298300
- OsKitaake04g279200
- OsKitaake02g270300
- OsKitaake04g191200
- OsKitaake01g056200
- OsKitaake06g036500
- OsKitaake02g172100
- OsKitaake10g089300
- OsKitaake04g070000

Enzyme classification > EC_2 transferases > EC_2.4 glycosyltransferase (208):
OsKitaake01g312900, OsKitaake01g410800, OsKitaake09g089500, OsKitaake07g085400, OsKitaake02g339100, OsKitaake06g202400, OsKitaake09g081300, OsKitaake04g204300, OsKitaake02g362800, OsKitaake04g059100, OsKitaake04g200700, OsKitaake07g085250, OsKitaake02g104600, OsKitaake02g082900, OsKitaake02g104000, OsKitaake04g078200, OsKitaake04g252000, OsKitaake05g075100, OsKitaake05g196800, OsKitaake02g174000, OsKitaake11g122700, OsKitaake07g086000, OsKitaake01g315500, OsKitaake02g083050, OsKitaake10g054400,
OsKitaake10g039600, OsKitaake01g369000, OsKitaake03g384000, OsKitaake09g166700, OsKitaake05g202400, OsKitaake01g056700, OsKitaake04g039200, OsKitaake05g202300, OsKitaakeM050404, OsKitaake03g344500, OsKitaake02g338900, OsKitaake02g082700, OsKitaake06g202500, OsKitaake05g234400, OsKitaake04g074400, OsKitaake04g251700, OsKitaake07g153700, OsKitaake04g039400, OsKitaake10g033300, OsKitaake08g078800, OsKitaake01g231000, OsKitaake07g086100, OsKitaake01g246100, OsKitaake07g144800, OsKitaake02g104400,
OsKitaake09g008700, OsKitaake04g274300, OsKitaake02g259300, OsKitaake12g177100, OsKitaake04g076700, OsKitaake02g124200, OsKitaake09g166800, OsKitaake05g234500, OsKitaake11g123400, OsKitaake03g305300, OsKitaake02g220100, OsKitaake04g190300, OsKitaake06g266500, OsKitaake02g104200, OsKitaake10g008300, OsKitaake09g057700, OsKitaake07g190900, OsKitaake06g201300, OsKitaake04g058800, OsKitaake05g234700, OsKitaake02g219800, OsKitaake06g079900, OsKitaake01g290700, OsKitaake08g080400, OsKitaake03g344900,
OsKitaake11g029000, OsKitaake07g085900, OsKitaake07g157200, OsKitaake07g065200, OsKitaake05g234600, OsKitaake11g121800, OsKitaake05g056500, OsKitaake05g234100, OsKitaake09g090400, OsKitaake04g075900, OsKitaake03g281400, OsKitaake02g220000, OsKitaake07g153600, OsKitaake05g169900, OsKitaake02g083200, OsKitaake02g080900, OsKitaake01g316300, OsKitaake04g040500, OsKitaake04g201500, OsKitaake05g234000, OsKitaake01g256000, OsKitaake07g145300, OsKitaake01g054100, OsKitaake02g104100, OsKitaake08g089800,
OsKitaake05g234300, OsKitaake10g058100, OsKitaake01g245800, OsKitaake07g169000, OsKitaake01g053900, OsKitaake04g040700, OsKitaake04g059200, OsKitaake08g151700, OsKitaake06g145800, OsKitaake07g144450, OsKitaake08g170200, OsKitaake01g282800, OsKitaake09g080400, OsKitaake11g126300, OsKitaake02g124100, OsKitaake10g205100, OsKitaake07g153900, OsKitaake01g256100, OsKitaake08g080300, OsKitaake04g252300, OsKitaake03g104400, OsKitaake02g372800, OsKitaake07g144300, OsKitaake01g325200, OsKitaake04g059500,
OsKitaake05g254400, OsKitaake03g184500, OsKitaake02g226700, OsKitaake07g144166, OsKitaake01g054000, OsKitaake07g085700, OsKitaake07g065400, OsKitaake08g046300, OsKitaake01g316100, OsKitaake03g344600, OsKitaake01g315900, OsKitaake05g055000, OsKitaake01g414000, OsKitaake11g187600, OsKitaake01g316200, OsKitaake03g419700, OsKitaake03g095000, OsKitaake05g234200, OsKitaake05g202100, OsKitaake10g113400, OsKitaake02g022900, OsKitaake03g086300, OsKitaake06g201400, OsKitaake03g344700, OsKitaake04g070100,
OsKitaake08g146500, OsKitaake07g153400, OsKitaake01g315800, OsKitaake04g076900, OsKitaake08g078300, OsKitaake01g315700, OsKitaake05g055100, OsKitaake07g065100, OsKitaake06g142800, OsKitaake06g266700, OsKitaake03g299400, OsKitaake02g339000, OsKitaake07g145400, OsKitaake10g010100, OsKitaake01g282900, OsKitaake03g408900, OsKitaake01g053800, OsKitaake06g266800, OsKitaake07g090100, OsKitaake02g069000, OsKitaake03g396900, OsKitaake07g144332, OsKitaake06g083000, OsKitaake11g066300, OsKitaake10g058200,
OsKitaake03g335000, OsKitaake04g200600, OsKitaake09g143400, OsKitaake04g040600, OsKitaake05g227600, OsKitaake06g266600, OsKitaake04g149600, OsKitaake02g296000, OsKitaake03g345000, OsKitaake04g040400, OsKitaake06g094000, OsKitaake07g144900, OsKitaake09g166500, OsKitaake09g143300, OsKitaake06g061500, OsKitaake01g369100, OsKitaake03g381100, OsKitaake01g230900, OsKitaake09g166600, OsKitaake09g106400, OsKitaake03g305400, OsKitaake03g196600, OsKitaake11g155600, OsKitaake07g194100, OsKitaake06g110700,
OsKitaake09g057300, OsKitaake11g127800, OsKitaake04g059600, OsKitaakeM050902, OsKitaake04g252400, OsKitaake07g065000, OsKitaake02g082600, OsKitaake04g039300

Enzyme classification > EC_2 transferases > EC_2.5 transferase transferring alkyl or aryl group, other than methyl group (12):
OsKitaake06g188500, OsKitaake06g188700, OsKitaake06g035700, OsKitaake06g097200, OsKitaake02g093800, OsKitaake06g188800, OsKitaake06g292400, OsKitaake04g024800, OsKitaake06g035800, OsKitaake08g060000, OsKitaake01g375800, OsKitaake06g188600

Enzyme classification > EC_2 transferases > EC_2.7 transferase transferring phosphorus-containing group (322):
OsKitaake10g027300, OsKitaake11g200000, OsKitaake04g293200, OsKitaake12g051600, OsKitaake12g206600, OsKitaake01g258200, OsKitaake09g066300, OsKitaake01g087100, OsKitaake11g225200, OsKitaake01g009600, OsKitaake10g076300, OsKitaake01g372600, OsKitaake01g010400, OsKitaake01g285950, OsKitaake01g009800, OsKitaake02g022800, OsKitaake03g220600, OsKitaake12g001828, OsKitaake01g007800, OsKitaake12g037800, OsKitaake01g025500, OsKitaake02g166900, OsKitaake08g016500, OsKitaake01g119900, OsKitaake03g169300,
OsKitaake01g372400, OsKitaake09g118100, OsKitaake05g232900, OsKitaake01g365300, OsKitaake07g079100, OsKitaake04g226300, OsKitaake01g261100, OsKitaake01g217000, OsKitaake11g074100, OsKitaake11g031800, OsKitaake09g061300, OsKitaake01g010108, OsKitaake04g016100, OsKitaake03g025650, OsKitaake09g095500, OsKitaake12g109400, OsKitaake10g021200, OsKitaake01g266100, OsKitaake11g050100, OsKitaake08g084000, OsKitaake02g135900, OsKitaake08g118200, OsKitaake05g233000, OsKitaake01g008600, OsKitaake01g145000,
OsKitaake04g310700, OsKitaake02g086900, OsKitaake11g137400, OsKitaake04g126200, OsKitaake01g372500, OsKitaake07g272600, OsKitaake02g314200, OsKitaake11g172100, OsKitaake08g210000, OsKitaake08g135000, OsKitaake09g066400, OsKitaake09g124700, OsKitaake01g011700, OsKitaake04g047600, OsKitaake09g066900, OsKitaake02g097632, OsKitaake01g152400, OsKitaake05g232800, OsKitaake02g288100, OsKitaake03g143200, OsKitaake09g063300, OsKitaake04g261900, OsKitaake02g123050, OsKitaake04g010800, OsKitaake10g000600,
OsKitaake04g014100, OsKitaake07g184000, OsKitaake04g016500, OsKitaake11g198400, OsKitaake01g011600, OsKitaake01g008500, OsKitaake01g011200, OsKitaake01g008100, OsKitaake11g226600, OsKitaake02g093900, OsKitaake05g088600, OsKitaake01g036000, OsKitaake10g027500, OsKitaake12g110400, OsKitaake11g223900, OsKitaake04g014700, OsKitaake01g010000, OsKitaake05g233100, OsKitaake04g029600, OsKitaake12g181100, OsKitaake03g334400, OsKitaake01g010800, OsKitaake01g007400, OsKitaake02g041200, OsKitaake09g068200,
OsKitaake07g175900, OsKitaake06g240800, OsKitaake11g160700, OsKitaake07g048000, OsKitaake06g036900, OsKitaake09g069600, OsKitaake09g065801, OsKitaake01g286100, OsKitaake04g047800, OsKitaake09g080200, OsKitaake10g027600, OsKitaake07g177300, OsKitaake01g456100, OsKitaake09g068100, OsKitaake05g277900, OsKitaake12g084500, OsKitaake10g142600, OsKitaake02g212600, OsKitaake11g069400, OsKitaake06g215500, OsKitaake09g069000, OsKitaake07g192800, OsKitaake02g097100, OsKitaake09g066200, OsKitaake06g186300,
OsKitaake08g216600, OsKitaake09g027400, OsKitaake06g047000, OsKitaake04g068900, OsKitaake12g083800, OsKitaake11g105800, OsKitaake04g110150, OsKitaake06g263600, OsKitaake01g036400, OsKitaake01g011400, OsKitaake02g346100, OsKitaake01g135200, OsKitaake04g017300, OsKitaake06g216400, OsKitaake04g188500, OsKitaake12g227900, OsKitaake09g067900, OsKitaake01g008900, OsKitaake02g093000, OsKitaake01g026200, OsKitaake01g007500, OsKitaake05g233200, OsKitaake01g483900, OsKitaake08g075300, OsKitaake01g086100,
OsKitaake12g035900, OsKitaake05g252400, OsKitaake01g011300, OsKitaake11g224900, OsKitaake10g076400, OsKitaake04g010500, OsKitaake06g022900, OsKitaake04g038800, OsKitaake11g224000, OsKitaake01g008000, OsKitaake05g284700, OsKitaake01g351400, OsKitaake01g026500, OsKitaake10g028600, OsKitaake06g139300, OsKitaake09g069200, OsKitaake04g016700, OsKitaake11g228100, OsKitaake01g009100, OsKitaake08g018000, OsKitaake10g026100, OsKitaake11g107100, OsKitaake11g135900, OsKitaake07g236700, OsKitaake12g126900,
OsKitaake03g211200, OsKitaake11g033600, OsKitaake04g004200, OsKitaake01g429500, OsKitaake01g415400, OsKitaake11g225900, OsKitaake01g026400, OsKitaake12g205200, OsKitaake07g023300, OsKitaake11g199200, OsKitaake11g225400, OsKitaake01g025800, OsKitaake02g060000, OsKitaake10g025950, OsKitaake07g113100, OsKitaake11g019200, OsKitaake04g167400, OsKitaake09g134400, OsKitaake01g207764, OsKitaake11g069500, OsKitaake08g117400, OsKitaake06g009000, OsKitaake12g035800, OsKitaake07g095266, OsKitaake08g084100,
OsKitaake03g317200, OsKitaake05g146700, OsKitaake11g223800, OsKitaake12g206300, OsKitaake11g199300, OsKitaake04g275500, OsKitaake01g086000, OsKitaake08g084300, OsKitaake12g111200, OsKitaake10g027400, OsKitaake08g121600, OsKitaake03g120700, OsKitaake04g014400, OsKitaake02g262800, OsKitaake07g172000, OsKitaake04g038900, OsKitaake01g350800, OsKitaake06g264500, OsKitaake11g225700, OsKitaake06g261000, OsKitaake11g226000, OsKitaake06g261400, OsKitaake03g093300, OsKitaake01g129700, OsKitaake01g010300,
OsKitaake07g200400, OsKitaake08g030400, OsKitaake03g000400, OsKitaake01g224100, OsKitaake04g257100, OsKitaake01g415200, OsKitaake06g216700, OsKitaake05g277800, OsKitaake09g131300, OsKitaake12g110300, OsKitaake06g179100, OsKitaake01g087200, OsKitaake03g221100, OsKitaake11g237700, OsKitaake01g350500, OsKitaake01g009108, OsKitaake01g086900, OsKitaake02g237300, OsKitaake01g010500, OsKitaake09g066700, OsKitaake03g241200, OsKitaake04g274700, OsKitaake01g009500, OsKitaake01g011500, OsKitaake12g110500,
OsKitaake04g126000, OsKitaake01g324300, OsKitaake02g044800, OsKitaake08g053850, OsKitaake01g011800, OsKitaake04g047700, OsKitaake03g211233, OsKitaake02g347700, OsKitaake05g049900, OsKitaake04g004300, OsKitaake02g347600, OsKitaake02g256600, OsKitaake01g012000, OsKitaake09g066600, OsKitaakeM050706, OsKitaake11g100900, OsKitaake11g050300, OsKitaake09g068800, OsKitaake04g038600, OsKitaake01g011900, OsKitaake01g008700, OsKitaake04g167300, OsKitaake11g123700, OsKitaake12g204000, OsKitaake01g430000,
OsKitaake06g216300, OsKitaake01g036700, OsKitaake01g007700, OsKitaake01g372700, OsKitaake02g306100, OsKitaake09g067200, OsKitaake01g008908, OsKitaake10g026300, OsKitaake09g065900, OsKitaake04g126500, OsKitaake01g000800, OsKitaake10g010700, OsKitaake09g070100, OsKitaake01g034108, OsKitaake10g027200, OsKitaake01g477900, OsKitaake01g286466, OsKitaake01g191100, OsKitaake10g127000, OsKitaake09g064200, OsKitaake01g026000, OsKitaake11g123000, OsKitaake11g226900, OsKitaake03g230500, OsKitaake11g193900,
OsKitaake10g021250, OsKitaake11g199600, OsKitaake03g399800, OsKitaake01g019400, OsKitaake10g028400, OsKitaake05g081200, OsKitaake09g206700, OsKitaake04g323100, OsKitaake06g246200, OsKitaake12g112200, OsKitaake05g086500, OsKitaake01g037000, OsKitaake12g083700, OsKitaake06g163800, OsKitaake02g178800, OsKitaake01g010700, OsKitaake04g276100, OsKitaake11g225100, OsKitaake03g249600, OsKitaake01g025600, OsKitaake08g077600, OsKitaake01g423500

Enzyme classification > EC_2 transferases > EC_2.8 transferase transferring sulfur-containing group (36):
OsKitaake12g029500, OsKitaake11g141500, OsKitaake08g211500, OsKitaake11g026200, OsKitaake11g026300, OsKitaake05g223300, OsKitaake11g124200, OsKitaake11g025800, OsKitaake12g029600, OsKitaake06g102700, OsKitaake08g098600, OsKitaake11g141900, OsKitaake12g091600, OsKitaake10g045600, OsKitaake11g026100, OsKitaake11g025900, OsKitaake08g211700, OsKitaake09g193000, OsKitaake08g211600, OsKitaake07g033500, OsKitaake01g339800, OsKitaake08g106400, OsKitaake12g029700, OsKitaake07g222800, OsKitaake11g026000,
OsKitaake01g146300, OsKitaake08g079900, OsKitaake08g080000, OsKitaake07g222900, OsKitaake09g022800, OsKitaake06g221300, OsKitaake02g289200, OsKitaake07g033600, OsKitaake12g029800, OsKitaake04g202200, OsKitaake04g090600
